EMBL GEMs Marinospirillum minutulum DSM 6287: Lysine metabolism
Organism: Marinospirillum minutulum DSM 6287
16 reactions and 6 genes.
The model file names no subsystems; reactions are grouped by the subsystem or pathway that their identifiers have in BiGG, VMH, KEGG or MetaCyc, so a group may be only a fragment of its pathway.

reaction | equation | compartment | EC | gene rule | PMID
Lysine oxygenase | L-Lysine + O2 → CO2 + H+ + H2O + 5-Aminopentanamide | cytosol | 1.13.12.2 | - | -
APENTAMAH | H2O + 5-Aminopentanamide → 5-Aminopentanoate + Ammonia | cytosol | 3.5.1.30 | - | -
5-aminopentanoate:2-oxoglutarate aminotransferase | 2-Oxoglutarate + 5-Aminopentanoate ⇌ L-Glutamate + 5-Oxopentanoate | cytosol | 2.6.1.48 | - | -
2 aminoadipate transaminase | L-Glutamate + 2 Oxoadipate ⇌ 2-Oxoglutarate + L 2 Aminoadipate | cytosol | 2.6.1.39 | - | -
D Lysine2 oxoglutarate aminotransferase | 2-Oxoglutarate + D-Lysine ⇌ D-Glutamate + 6-Amino-2-oxohexanoate | cytosol | - | - | -
PPD2CSPp spontaneous cyclization reaction | 6-Amino-2-oxohexanoate ⇌ H2O + Delta1-Piperideine-2-carboxylate | cytosol | - | - | -
L PipecolateNADP 2 oxidoreductase | H+ + NADPH + Delta1-Piperideine-2-carboxylate → NADP+ + L-Pipecolate | cytosol | 1.5.1.21 | - | -
L Pipecolateoxygen 1 6 oxidoreductase | O2 + L-Pipecolate → H+ + Hydrogen peroxide + 2,3,4,5-Tetrahydropyridine-2-carboxylate | cytosol | 1.5.3.7 | - | -
AAPSAS | H+ + H2O + 2,3,4,5-Tetrahydropyridine-2-carboxylate ⇌ L 2 Aminoadipate 6 semialdehyde | cytosol | 1.2.1.31, 1.4.1.18 | - | -
L-aminoadipate-semialdehyde dehydrogenase (NADH) | H2O + NAD+ + L 2 Aminoadipate 6 semialdehyde → 2 H+ + NADH + L 2 Aminoadipate | cytosol | 1.2.1.31 | - | -
Glutarate-semialdehyde:NAD+ oxidoreductase | H2O + NAD+ + 5-Oxopentanoate → 2 H+ + NADH + Glutarate | cytosol | 1.2.1.20 | WP_027847581.1 or WP_027848657.1 | -
Glutaryl-CoA synthetase | ATP + CoA + Glutarate → ADP + Phosphate + Glutaryl-CoA | cytosol | 6.2.1.6 | WP_027848421.1 | -
Glutaryl-CoA dehydrogenase (citosol) | FAD + H+ + Glutaryl-CoA → Crotonoyl-CoA + CO2 + FADH2 | cytosol | 1.3.99.7 | WP_027848164.1 | -
Lysine racemase | L-Lysine ⇌ D-Lysine | cytosol | 5.1.1.9 | - | -
2 Oxoadipatelipoamde 2 oxidoreductase decarboxylating and acceptor succinylating | H+ + 2 Oxoadipate + Lipoamide → CO2 + S-Glutaryldihydrolipoamide | cytosol | 1.2.4.2 | WP_027848418.1 | -
Glutaryl CoAdihydrolipoamide S succinyltransferase | CoA + S-Glutaryldihydrolipoamide → Dihydrolipoamide + Glutaryl-CoA | cytosol | 2.3.1.61 | WP_027848417.1 | -

Genes: WP_027848421.1, WP_027848417.1, WP_027848164.1, WP_027848418.1, WP_027847581.1, WP_027848657.1